DTTP biosynthesis in Epilithonimonas zeae

Class: Pyrimidine metabolism. Proteins placed by automatic annotation (unreviewed entries).

Member: thymidylate synthase (EC 2.1.1.45). Genes: thyA (SAMN05444409_2218, A0A1N6H2M0)
  dUMP + (6R)-5,10-methylene-5,6,7,8-tetrahydrofolate = 7,8-dihydrofolate + dTMP [RHEA:12104]
